Pathway: Xylene degradation - Nocardioides marmotae
KEGG pathway nmar00622
Organism: Nocardioides marmotae (Prokaryotes > Bacteria > Actinomycetota > Nocardioides)
Genes are placed on KEGG's reference pathway by orthology. The organism may not use every step.
Only part of this genome's gene assignments is listed here.
Class: Metabolism > Xenobiotics biodegradation and metabolism

Reactions:
2-Hydroxy-2,4-pentadienoate => 4-Hydroxy-2-oxopentanoate. 2-Hydroxy-2,4-pentadienoate + H2O <=> 4-Hydroxy-2-oxopentanoate (R02601, EC 4.2.1.80). Catalysed by 2-keto-4-pentenoate hydratase: HPC71_19750.
4-Hydroxy-2-oxopentanoate => Pyruvate + Acetaldehyde. Acetaldehyde + Pyruvate <=> 4-Hydroxy-2-oxopentanoate (R00750, EC 4.1.3.39). Catalysed by 4-hydroxy 2-oxovalerate aldolase: dmpG (HPC71_09505), dmpG (HPC71_13435).
Acetaldehyde <=> Acetyl-CoA. Acetaldehyde + CoA + NAD+ <=> Acetyl-CoA + NADH + H+ (R00228, EC 1.2.1.10). Catalysed by acetaldehyde dehydrogenase: HPC71_09500, HPC71_13440.
2-Hydroxy-5-methyl-cis,cis-muconic semialdehyde => 2-Hydroxy-cis-hex-2,4-dienoate. 2-Hydroxy-5-methyl-cis,cis-muconic semialdehyde + H2O <=> Formate + 2-Hydroxy-cis-hex-2,4-dienoate (R05865, EC 3.7.1.9). Catalysed by 2-hydroxymuconate-semialdehyde hydrolase: HPC71_03280.
